EMBL GEMs Natronincola ferrireducens DSM 18346, a genome-scale metabolic model of Natronincola ferrireducens DSM 18346: subsystems with one or two reactions
The model file names no subsystems; reactions are grouped by the subsystem or pathway that their identifiers have in BiGG, VMH, KEGG or MetaCyc, so a group may be only a fragment of its pathway.

Benzoate degradation
- CoA + 3-Oxoadipyl-CoA → Acetyl-CoA + Succinyl-CoA in the cytosol. 3-oxoadipyl-CoA thiolase (EC 2.3.1.174), encoded by WP_090553739.1.

Fatty Acid Degradation
- Crotonoyl-CoA + H+ + NADH → Butanoyl-CoA + NAD+ in the cytosol. Acyl-CoA dehydrogenase (butanoyl-CoA) (EC 1.3.99.2), encoded by WP_090549384.1 or WP_090549740.1.
- H+ + Trans-Hex-2-enoyl-CoA + NADH → Hexanoyl-CoA (n-C6:0CoA) + NAD+ in the cytosol. Acyl-CoA dehydrogenase (hexanoyl-CoA) (EC 1.3.1.44), encoded by WP_090549384.1 or WP_090549740.1.

Nucleotides
- DAMP + DATP ⇌ 2 DADP in the cytosol. Adenylate kinase (d form), encoded by WP_090554650.1.

IMP Biosynthesis
- 5-amino-1-(5-phospho-D-ribosyl)imidazole + CO2 ⇌ 5-amino-1-(5-phospho-D-ribosyl)imidazole-4-carboxylate + H+ in the cytosol. Phosphoribosylaminoimidazole carboxylase (EC 4.1.1.21), encoded by WP_090549479.1 and WP_090551537.1.

Glycerolipid metabolism
- D-Glyceraldehyde + H+ + NADPH → Glycerol + NADP+ in the cytosol. Alcohol dehydrogenase  glycerol  NADP (EC 1.1.1.72), encoded by WP_090552925.1.
- ATP + Dihydroxyacetone → ADP + Dihydroxyacetone phosphate + H+ in the cytosol. Dihydroxyacetone kinase (EC 2.7.1.29), encoded by WP_090548956.1 or WP_090555102.1.

Urea cycle/amino group metabolism
- L-Arginine + H2O → Ornithine + Urea in the cytosol. Arginase (EC 3.5.3.1), encoded by WP_090553607.1.

Glycine, serine and threonine metabolism
- Betaine aldehyde + H2O + NAD+ → Glycine betaine + 2 H+ + NADH in the cytosol. Betaine-aldehyde dehydrogenase (EC 1.2.1.8), no gene assigned.

Other Amino Acid Metabolism
- Choline + NAD+ → Betaine aldehyde + H+ + NADH in the cytosol. Choline dehydrogenase (EC 1.1.1.1), encoded by WP_090549976.1.

Alternate Carbon and Nitrogen source, Amines and Polyamines Metabolism
- H2O + Choline sulfate → Choline + H+ + Sulfate in the cytosol. CHOLINE-SULFATASE-RXN (EC 3.1.6.6), encoded by WP_090554029.1.

cyanophycin metabolism
- 2 H2O + Cyanophycin (multi-Larginyl-poli [L--aspartic acid]) polimer (n+2) → L-Arginine + L-Aspartate + Cyanophycin (multi-Larginyl-poli [L--aspartic acid]) polimer (n) in the cytosol. Cyanophycinase, encoded by WP_090550076.1.
- L-Arginine + L-Aspartate + 2 ATP + Cyanophycin (multi-Larginyl-poli [L--aspartic acid]) polimer (n) → 2 ADP + 2 H+ + 2 Phosphate + Cyanophycin (multi-Larginyl-poli [L--aspartic acid]) polimer (n+2) in the cytosol. Cyanophycin sinthetase, encoded by WP_090550078.1.

Folate biosynthesis
- Dihydroneopterin → Glycolaldehyde + 2 Amino 4 hydroxy 6 hydroxymethyl 7 8 dihydropteridine in the cytosol. Dihydroneopterin aldolase, encoded by WP_090553328.1 or WP_090553329.1.
- 4-Aminobenzoate + 2 Amino 4 hydroxy 6 hydroxymethyl 7 8 dihydropteridine → Dihydropteroate + H2O in the cytosol. Dihydropteroate synthase, encoded by WP_090553327.1.

Phenylacetyl-CoA pathway
- CoA + 2 H2O + 1,2-Dihydroxy-1,2-dihydrophenylacetyl-CoA → (3S)-3-Hydroxyadipyl-CoA + Acetyl-CoA + H+ + H2 in the cytosol. 1,2-Dihydroxy-1,2-dihydrophenylacetyl-CoA Hydratase/Isomerase/Ketothiolase complex, no gene assigned.

Fructose and mannose metabolism
- D-Fructose 1-phosphate ⇌ Dihydroxyacetone phosphate + D-Glyceraldehyde in the cytosol. D Fructose 1 phosphate D glyceraldehyde 3 phosphate lyase (EC 4.1.2.13), encoded by WP_090555099.1.
- NAD+ + D-Sorbitol → D-Fructose + H+ + NADH in the cytosol. D sorbitol dehydrogenase  D fructose producing (EC 1.1.1.15), no gene assigned.

Methane metabolism
- Formate + NAD+ → CO2 + NADH in the cytosol. Formate dehydrogenase (EC 1.2.1.2), encoded by WP_090553654.1 and WP_090554415.1.

Galactose metabolism
- H2O + Tryptophanyl-beta-D-glucuronide → D-Glucuronate + H+ + L-Tryptophan in the cytosol. Beta-glucuronidase (tryptophanyl), no gene assigned.
- L-Tryptophan + UDP-D-glucuronate ⇌ UDP + Tryptophanyl-beta-D-glucuronide in the cytosol. Glucuronosyltransferase (tryptophanyl), no gene assigned.

Putative Transporters
- D-Glucarate [extracellular space] + H+ [extracellular space] ⇌ D-Glucarate [cytosol] + H+ [cytosol]. D-glucarate transport via proton symport, reversible, no gene assigned.

Glyoxylate and dicarboxylate metabolism
- Glyoxylate + H2O + NAD+ → 2 H+ + NADH + Oxalate in the cytosol. Glyoxylate oxidase, no gene assigned.

Nitrite metabolism
- 2 H+ + NADH + Hydroxylamine → H2O + NAD+ + Ammonium in the cytosol. Hydroxylamine reductase (EC 1.7.99.1), encoded by WP_090553489.1.
- Nitrate + Reduced thioredoxin → H2O + Nitrite + Oxidized thioredoxin in the cytosol. NTRARz, encoded by WP_090554191.1.

Tyrosine metabolism
- 2-Hydroxyhepta-2-4-dienedioate ⇌ 2-Oxohept-3-ene-1,7-dioate in the cytosol. 2-hydroxyhepta-2,4-diene-1,7-dioate isomerase, encoded by WP_090550814.1.
- H2O + 2-Oxohept-3-ene-1,7-dioate → 2,4-Dihydroxyhept-2-enedioate in the cytosol. 2-oxo-hept-3-ene-1,7-dioate hydratase (EC 4.2.1.-), encoded by WP_090553591.1.

Citrate cycle (TCA cycle)
- Isocitrate + NAD+ ⇌ 2-Oxoglutarate + CO2 + NADH in the cytosol. Isocitrate dehydrogenase (NAD) (EC 1.1.1.41), encoded by WP_090551552.1.

Channel-type facilitator
- Potassium [cytosol] + H+ [extracellular space] → H+ [cytosol] + Potassium [extracellular space]. Potassium transport out via proton antiport, encoded by WP_090553877.1 or WP_090553878.1 or WP_090553882.1.

Photosynthesis
- H+ + NADPH + 0.5 O2 → H2O + NADP+ in the cytosol. Mehler reaction (EC 1.6.3.2), encoded by WP_090554181.1.

1 2 Propanediol Catabolism
- CoA + NAD+ + Propanal ⇌ H+ + NADH + Propanoyl-CoA in the cytosol. Methylmalonate-semialdehyde dehydrogenase (propanol) (EC 1.2.1.87), no gene assigned.

Nicotinate and nicotinamide metabolism
- H+ + Nicotinate + 5-Phospho-alpha-D-ribose 1-diphosphate → Nicotinate D-ribonucleotide + Diphosphate in the cytosol. NAPRTase (EC 2.4.2.11), encoded by WP_090548600.1.

Biomass and maintenance functions
- ATP + H2O → ADP + H+ + Phosphate in the cytosol. Nucleoside-triphosphatase (ATP) (EC 3.6.4.9), encoded by WP_090551732.1 or WP_090552154.1 or WP_090553584.1.
- ATP + H2O → ADP + H+ + Phosphate in the cytosol. ATP maintenance requirement (EC 3.6.1.15, 3.6.1.3, 3.6.1.5), spontaneous (no gene).

Nitrate Reduction Pathway
- 5 H+ + Nitrite + 2 Ferredoxin (reduced form 4:2) → H2O + 2 Ferredoxin (oxidized form 4:2) + Hydroxylamine in the cytosol. Nitrite Reductase (hydroxylamine forming), no gene assigned.

Amino Acid Metabolism
- Glyceraldehyde 3-phosphate + L-Glutamine + Alpha-D-Ribose 5-phosphate → L-Glutamate + H+ + 3 H2O + Phosphate + Pyridoxal 5'-phosphate in the cytosol. Pyridoxal-5-phosphate synthase, no gene assigned.
- N2-Acetyl-L-ornithine + L-Glutamate ⇌ N-Acetyl-L-glutamate + Ornithine in the cytosol. Ornithine transacetylase (EC 2.3.1.35), encoded by WP_090550216.1 or WP_090551240.1.

TCA cycle
- ATP + Bicarbonate + Pyruvate → ADP + H+ + Oxaloacetate + Phosphate in the cytosol. Pyruvate carboxylase (EC 6.4.1.1), encoded by WP_090549794.1.

Phenylalanine metabolism
- H2 + O2 + Phenylacetyl-CoA → 1,2-Dihydroxy-1,2-dihydrophenylacetyl-CoA in the cytosol. Phenylacetyl-CoA oxygenase/reductase, no gene assigned.

Propanoate metabolism
- ATP + Bicarbonate + Propanoyl-CoA → ADP + H+ + (S)-Methylmalonyl-CoA + Phosphate in the cytosol. Propionyl-CoA carboxylase (EC 6.4.1.3), encoded by WP_090553732.1 and WP_090553734.1.

Pyridoxine Metabolism
- 2 Hydrogen peroxide + Pyridoxamine → 2 H2O + Ammonium + 0.5 O2 + Pyridoxal in the cytosol. Pyridoxal oxidase (EC 1.4.3.5), no gene assigned.

Pentose and glucuronate interconversions
- ATP + D-Ribulose → ADP + H+ + D-Ribulose 5-phosphate in the cytosol. RBK Dr (EC 2.7.1.16, 2.7.1.47), encoded by WP_090553966.1.

Secondary transporters
- H+ [extracellular space] + D-Sorbitol [extracellular space] → H+ [cytosol] + D-Sorbitol [cytosol]. D sorbitol transport in via proton symport, encoded by WP_090550328.1.

Alanine, aspartate and glutamate metabolism
- Pyruvate + L-Serine ⇌ L-Alanine + Hydroxypyruvate in the cytosol. Serine-pyruvate aminotransferase (EC 2.6.1.51), encoded by WP_090553830.1.

Oxidoreduction of electron transfer metabolites
- H+ + NADPH + Succinyl-CoA ⇌ CoA + NADP+ + Succinic semialdehyde in the cytosol. Succinyl-coA reductase (NADPH) (EC 1.2.1.76), no gene assigned.

SUCC transport
- ATP [cytosol] + H2O [cytosol] + Succinate [extracellular space] → ADP [cytosol] + H+ [cytosol] + Phosphate [cytosol] + Succinate [cytosol]. Succinate transport via ABC system, encoded by WP_090549279.1.

FUM transport
- Succinate [cytosol] + Fumarate [extracellular space] ⇌ Fumarate [cytosol] + Succinate [extracellular space]. Succinate:fumarate antiporter, encoded by WP_090553959.1.

Lipopolysaccharide biosynthesis
- DTDP-L-rhamnose + NADP+ ⇌ DTDP-4-dehydro-6-deoxy-L-mannose + H+ + NADPH in the cytosol. DTDP-4-dehydrorhamnose reductase (EC 1.1.1.133), encoded by WP_090552955.1.

Cofactor and Prosthetic Group Metabolism
- Hydrogen peroxide + Reduced thioredoxin → 2 H2O + Oxidized thioredoxin in the cytosol. Hydrogen peroxide reductase (thioredoxin) (EC 1.11.1.16), encoded by WP_090550723.1 and WP_090553524.1.

Glycine, serine, alanine, and threonine metabolism
- L-Allo-threonine → Acetaldehyde + Glycine in the cytosol. L-allo-Threonine Aldolase (EC 4.1.2.5), encoded by WP_090549151.1 or WP_090553288.1.
- L-Threonine → Acetaldehyde + Glycine in the cytosol. Threonine aldolase (EC 4.1.2.5), encoded by WP_090549151.1 or WP_090553031.1 or WP_090553288.1.

ATP-driven transport
- ATP [cytosol] + H2O [cytosol] + L-Threonine [extracellular space] → ADP [cytosol] + H+ [cytosol] + Phosphate [cytosol] + L-Threonine [cytosol]. L-threonine transport via ABC system, encoded by WP_090549288.1 and WP_090549291.1 and WP_090549294.1 and WP_090549297.1 and WP_090549300.1.

Nucleotide interconversion
- DUMP + Reduced FMN + 5,10-Methylenetetrahydrofolate → DTMP + FMN + 5,6,7,8-Tetrahydrofolate in the cytosol. TMDSf (EC 2.1.1.45), no gene assigned.

Oxidative Phosphorylation
- H+ + NADPH + Oxidized thioredoxin → NADP+ + Reduced thioredoxin in the cytosol. Thioredoxin reductase (NADPH) (EC 1.8.1.9), encoded by WP_090553387.1.

Tryptophan metabolism
- 2-Oxoglutarate + L-Tryptophan ⇌ L-Glutamate + Indolepyruvate in the cytosol. Tryptophan transaminase (EC 2.6.1.27), encoded by WP_090551643.1 or WP_090553644.1 or WP_090554058.1 or WP_090554996.1.

Sulfur metabolism
- 2 Reduced glutathione + Thiosulfate ⇌ Oxidized glutathione + Hydrogen sulfide + Sulfite in the cytosol. Thiosulfate Reductase (EC 2.8.1.3), no gene assigned.

Aminosugar metabolism
- H2O + UDP-N-acetyl-D-glucosamine → N-Acetyl-D-mannosamine + H+ + UDP in the cytosol. UDP-N-acetyl-D-glucosamine 2-epimerase (Hydrolysis) (EC 5.1.3.7), encoded by WP_090549039.1.